A KEGG organism pathway
Organism: Qipengyuania gelatinilytica (Prokaryotes > Bacteria > Alphaproteobacteria > Qipengyuania)
The steps and any description are KEGG's general ones. This genome's genes are matched to them by orthology.

[Reaction sequence 1]
1) Oxaloacetate => Phosphoenolpyruvate. ATP + Oxaloacetate <=> ADP + Phosphoenolpyruvate + CO2 (R00341, EC 4.1.1.49). Catalysed by phosphoenolpyruvate carboxykinase (ATP): K3136_04680.
2) Phosphoenolpyruvate <=> 2-Phospho-D-glycerate. 2-Phospho-D-glycerate <=> Phosphoenolpyruvate + H2O (R00658, EC 4.2.1.11). Catalysed by enolase 1/2/3: eno (K3136_01905).
3) 2-Phospho-D-glycerate <=> 3-Phospho-D-glycerate (R01518, EC 5.4.2.11). Catalysed by 2,3-bisphosphoglycerate-dependent phosphoglycerate mutase: gpmA (K3136_09030).
4) 3-Phospho-D-glycerate <=> 3-Phospho-D-glyceroyl phosphate. ATP + 3-Phospho-D-glycerate <=> ADP + 3-Phospho-D-glyceroyl phosphate (R01512, EC 2.7.2.3). Catalysed by phosphoglycerate kinase: K3136_13790.
5) 3-Phospho-D-glyceroyl phosphate <=> D-Glyceraldehyde 3-phosphate. D-Glyceraldehyde 3-phosphate + Orthophosphate + NAD+ <=> 3-Phospho-D-glyceroyl phosphate + NADH + H+ (R01061, EC 1.2.1.12). Catalysed by glyceraldehyde 3-phosphate dehydrogenase (phosphorylating): gap (K3136_13785).
6) D-Glyceraldehyde 3-phosphate <=> Glycerone phosphate (R01015, EC 5.3.1.1). Catalysed by triosephosphate isomerase (TIM): tpiA (K3136_01235).
7) Glycerone phosphate + D-Glyceraldehyde 3-phosphate <=> D-Fructose 1,6-bisphosphate. D-Fructose 1,6-bisphosphate <=> Glycerone phosphate + D-Glyceraldehyde 3-phosphate (R01068, EC 4.1.2.13). Catalysed by fructose-bisphosphate aldolase, class I: K3136_13805.
8) D-Fructose 1,6-bisphosphate => D-Fructose 6-phosphate. D-Fructose 1,6-bisphosphate + H2O <=> D-Fructose 6-phosphate + Orthophosphate (R00762, EC 3.1.3.11). Catalysed by fructose-1,6-bisphosphatase II / sedoheptulose-1,7-bisphosphatase: glpX (K3136_09230).

[Reaction sequence 2]
1) Pyruvate + Thiamin diphosphate => 2-(alpha-Hydroxyethyl)thiamine diphosphate. Pyruvate + Thiamin diphosphate <=> 2-(alpha-Hydroxyethyl)thiamine diphosphate + CO2 (R00014, EC 1.2.4.1). Catalysed by pyruvate dehydrogenase E1 component subunit alpha: pdhA (K3136_01305); pyruvate dehydrogenase E1 component subunit beta: K3136_01310.
2) 2-(alpha-Hydroxyethyl)thiamine diphosphate + Enzyme N6-(lipoyl)lysine <=> [Dihydrolipoyllysine-residue acetyltransferase] S-acetyldihydrolipoyllysine + Thiamin diphosphate (R03270, EC 1.2.4.1). Catalysed by pyruvate dehydrogenase E1 component subunit alpha: pdhA; pyruvate dehydrogenase E1 component subunit beta: K3136_01310.
3) [Dihydrolipoyllysine-residue acetyltransferase] S-acetyldihydrolipoyllysine <=> Acetyl-CoA + Enzyme N6-(dihydrolipoyl)lysine. Acetyl-CoA + Enzyme N6-(dihydrolipoyl)lysine <=> CoA + [Dihydrolipoyllysine-residue acetyltransferase] S-acetyldihydrolipoyllysine (R02569, EC 2.3.1.12). Catalysed by pyruvate dehydrogenase E2 component (dihydrolipoyllysine-residue acetyltransferase): K3136_01525.
- Alternative to steps 1-3: Pyruvate => Acetyl-CoA. Pyruvate + CoA + NAD+ <=> Acetyl-CoA + CO2 + NADH + H+ (R00209, EC 1.2.1.104). Catalysed by pyruvate dehydrogenase E1 component subunit alpha: pdhA; pyruvate dehydrogenase E1 component subunit beta: K3136_01310; dihydrolipoyl dehydrogenase: lpdA (K3136_01515), lpdA (K3136_02485); pyruvate dehydrogenase E2 component (dihydrolipoyllysine-residue acetyltransferase): K3136_01525. Alternatively: 2 Reduced ferredoxin + Acetyl-CoA + CO2 + 2 H+ <=> 2 Oxidized ferredoxin + Pyruvate + CoA (R01196, EC 1.2.7.11). Catalysed by 2-oxoglutarate/2-oxoacid ferredoxin oxidoreductase subunit alpha: K3136_00745; 2-oxoglutarate/2-oxoacid ferredoxin oxidoreductase subunit beta: K3136_00750.
4) Enzyme N6-(dihydrolipoyl)lysine <=> Enzyme N6-(lipoyl)lysine. Enzyme N6-(dihydrolipoyl)lysine + NAD+ <=> Enzyme N6-(lipoyl)lysine + NADH + H+ (R07618, EC 1.8.1.4). Catalysed by dihydrolipoyl dehydrogenase: lpdA.

[Reaction sequence 3 (genes listed for only part of it)]
1) alpha-D-Glucose => alpha-D-Glucose 6-phosphate. ATP + alpha-D-Glucose <=> ADP + alpha-D-Glucose 6-phosphate (R01786, EC 2.7.1.2). Catalysed by glucokinase: glk (K3136_11420).
2) alpha-D-Glucose 6-phosphate <=> D-Fructose 6-phosphate (R13199, EC 5.3.1.9). Catalysed by glucose-6-phosphate isomerase: pgi (K3136_13340).
3) D-Fructose 6-phosphate => D-Fructose 1,6-bisphosphate. Reaction R00756 or R05805. No gene is listed for this step.
4) D-Fructose 1,6-bisphosphate <=> Glycerone phosphate + D-Glyceraldehyde 3-phosphate. Reaction R01068 (K3136_13805), as in step 7 of reaction sequence 1.
5) Glycerone phosphate <=> D-Glyceraldehyde 3-phosphate. Reaction R01015 (tpiA), as in step 6 of reaction sequence 1.
6) D-Glyceraldehyde 3-phosphate <=> 3-Phospho-D-glyceroyl phosphate. Reaction R01061 (gap), as in step 5 of reaction sequence 1.
7) 3-Phospho-D-glyceroyl phosphate <=> 3-Phospho-D-glycerate. Reaction R01512 (K3136_13790), as in step 4 of reaction sequence 1.
8) 3-Phospho-D-glycerate <=> 2-Phospho-D-glycerate. Reaction R01518 (gpmA), as in step 3 of reaction sequence 1.
9) 2-Phospho-D-glycerate <=> Phosphoenolpyruvate. Reaction R00658 (eno), as in step 2 of reaction sequence 1.
10) Phosphoenolpyruvate => Pyruvate. ATP + Pyruvate <=> ADP + Phosphoenolpyruvate (R00200, EC 2.7.1.40). Catalysed by pyruvate kinase: pyk (K3136_10050).

[Further reactions]
- alpha-D-Glucose <=> beta-D-Glucose (R01602, EC 5.1.3.3). Catalysed by aldose 1-epimerase: K3136_05760.
- beta-D-Glucose => beta-D-Glucose 6-phosphate. ATP + beta-D-Glucose <=> ADP + beta-D-Glucose 6-phosphate (R01600, EC 2.7.1.2). Catalysed by glucokinase: glk.
- alpha-D-Glucose 6-phosphate <=> beta-D-Glucose 6-phosphate (R02739, EC 5.3.1.9). Catalysed by glucose-6-phosphate isomerase: pgi.
- alpha-D-Glucose 6-phosphate <=> beta-D-Fructose 6-phosphate (R02740, EC 5.3.1.9). Catalysed by glucose-6-phosphate isomerase: pgi.
- Pyruvate <=> Phosphoenolpyruvate. ATP + Pyruvate + Orthophosphate <=> AMP + Phosphoenolpyruvate + Diphosphate (R00206, EC 2.7.9.1). Catalysed by pyruvate, orthophosphate dikinase: ppdK (K3136_01760).
- Acetate => Acetyl-CoA. ATP + Acetate + CoA <=> AMP + Diphosphate + Acetyl-CoA (R00235, EC 6.2.1.1). Catalysed by acetyl-CoA synthetase: acs (K3136_05370).
- Acetaldehyde <=> Acetate. Acetaldehyde + NAD+ + H2O <=> Acetate + NADH + H+ (R00710, EC 1.2.1.3). Catalysed by aldehyde dehydrogenase (NAD+): K3136_06625.
- Ethanol <=> Acetaldehyde. Ethanol + NAD+ <=> Acetaldehyde + NADH + H+ (R00754, EC 1.1.1.1). Catalysed by S-(hydroxymethyl)glutathione dehydrogenase / alcohol dehydrogenase: K3136_06865, K3136_10535.

Name of this pathway: Glycolysis / Gluconeogenesis - Qipengyuania gelatinilytica
KEGG pathway qge00010
Class: Metabolism > Carbohydrate metabolism

[Modules complete in this genome]
- Glycolysis, core module involving three-carbon compounds (M00002)
- Gluconeogenesis, oxaloacetate => fructose-6P (M00003)
- Pyruvate oxidation, pyruvate => acetyl-CoA (M00307)
